Vibrio_splendidus_S43_bc38_testmultiplegenomes (TheMEMOLab/SalmonMicrobialGenomeAtlas_SMGA): Fatty Acid Degradation
Organism: Vibrio splendidus
12 reactions and 8 genes.
The model file names no subsystems; reactions are grouped by the subsystem or pathway that their identifiers have in BiGG, VMH, KEGG or MetaCyc, so a group may be only a fragment of its pathway.

1. Acetyl CoA acetyl CoA C acetyltransferase (R_rxn00178), EC 2.3.1.9
   2 Acetyl-CoA => CoA + Acetoacetyl-CoA  (cytosol)
   Genes: Vibrio_splendidus_S43_bc38__testmultiplegenomes.RAST.CDS.2404 or Vibrio_splendidus_S43_bc38__testmultiplegenomes.RAST.CDS.17

2. S 3 Hydroxybutanoyl CoA NAD plus oxidoreductase (R_rxn01451), EC 1.1.1.211, 1.1.1.35
   NAD+ + (S)-3-Hydroxybutanoyl-CoA <=> H+ + NADH + Acetoacetyl-CoA  (cytosol)
   Genes: (Vibrio_splendidus_S43_bc38__testmultiplegenomes.RAST.CDS.2403 or Vibrio_splendidus_S43_bc38__testmultiplegenomes.RAST.CDS.18) or (Vibrio_splendidus_S43_bc38__testmultiplegenomes.RAST.CDS.2403 or Vibrio_splendidus_S43_bc38__testmultiplegenomes.RAST.CDS.18 or Vibrio_splendidus_S43_bc38__testmultiplegenomes.RAST.CDS.4474 or Vibrio_splendidus_S43_bc38__testmultiplegenomes.RAST.CDS.4906)

3. Palmitoyl CoA oxygen 2 oxidoreductase (R_rxn00946), EC 1.3.3.6, 1.3.8.9, 1.3.99.-
   H+ + FAD + Palmitoyl-CoA (n-C16:0CoA) <=> FADH2 + Trans-Hexadec-2-enoyl-CoA  (cytosol)
   Genes: Vibrio_splendidus_S43_bc38__testmultiplegenomes.RAST.CDS.2009 or Vibrio_splendidus_S43_bc38__testmultiplegenomes.RAST.CDS.755

4. Glutaryl CoA acceptor 2 3 oxidoreductase decarboxylating (R_rxn01802), EC 1.3.99.7
   H+ + FAD + Glutaryl-CoA mitochondria => CO2 + FADH2 + Crotonoyl-CoA  (cytosol)
   Genes: Vibrio_splendidus_S43_bc38__testmultiplegenomes.RAST.CDS.2009

5. Butanoyl CoA oxygen 2 oxidoreductase (R_rxn00872), EC 1.3.3.6, 1.3.8.1, 1.3.99.-
   FADH2 + Crotonoyl-CoA => H+ + FAD + Butanoyl-CoA  (cytosol)
   Genes: Vibrio_splendidus_S43_bc38__testmultiplegenomes.RAST.CDS.2009

6. S 3 Hydroxybutanoyl CoA hydro lyase (R_rxn02167), EC 4.2.1.-, 4.2.1.17, 4.2.1.55
   (S)-3-Hydroxybutanoyl-CoA => H2O + Crotonoyl-CoA  (cytosol)
   Genes: Vibrio_splendidus_S43_bc38__testmultiplegenomes.RAST.CDS.4906 or Vibrio_splendidus_S43_bc38__testmultiplegenomes.RAST.CDS.4474 or Vibrio_splendidus_S43_bc38__testmultiplegenomes.RAST.CDS.2403 or Vibrio_splendidus_S43_bc38__testmultiplegenomes.RAST.CDS.18

7. S 3 Hydroxybutanoyl CoA 3 epimerase (R_rxn02345), EC 5.1.2.3
   (S)-3-Hydroxybutanoyl-CoA <=> 3hbcoa_R  (cytosol)
   Genes: Vibrio_splendidus_S43_bc38__testmultiplegenomes.RAST.CDS.2403 or Vibrio_splendidus_S43_bc38__testmultiplegenomes.RAST.CDS.18

8. Octanoyl CoA oxygen 2 oxidoreductase (R_rxn02679), EC 1.3.3.6, 1.3.99.-, 1.3.99.13
   H+ + FAD + Octanoyl-CoA (n-C8:0CoA) <=> FADH2 + Trans-Oct-2-enoyl-CoA  (cytosol)
   Genes: Vibrio_splendidus_S43_bc38__testmultiplegenomes.RAST.CDS.2009 or Vibrio_splendidus_S43_bc38__testmultiplegenomes.RAST.CDS.755

9. Lauroyl CoA acceptor 2 3 oxidoreductase (R_rxn02720), EC 1.3.3.6, 1.3.99.-, 1.3.99.13
   H+ + FAD + Dodecanoyl-CoA (n-C12:0CoA) <=> FADH2 + Trans-Dodec-2-enoyl-CoA  (cytosol)
   Genes: Vibrio_splendidus_S43_bc38__testmultiplegenomes.RAST.CDS.2009

10. Tetradecanoyl CoA acceptor 2 3 oxidoreductase (R_rxn02803), EC 1.3.3.6, 1.3.99.-, 1.3.99.13
   H+ + FAD + Tetradecanoyl-CoA (n-C14:0CoA) <=> FADH2 + Trans-Tetradec-2-enoyl-CoA  (cytosol)
   Genes: Vibrio_splendidus_S43_bc38__testmultiplegenomes.RAST.CDS.2009 or Vibrio_splendidus_S43_bc38__testmultiplegenomes.RAST.CDS.755

11. Hexanoyl CoA acceptor 2 3 oxidoreductase (R_rxn03251), EC 1.3.3.6, 1.3.8.1, 1.3.99.-
   H+ + FAD + Hexanoyl-CoA (n-C6:0CoA) <=> FADH2 + Trans-Hex-2-enoyl-CoA  (cytosol)
   Genes: Vibrio_splendidus_S43_bc38__testmultiplegenomes.RAST.CDS.2009 or Vibrio_splendidus_S43_bc38__testmultiplegenomes.RAST.CDS.755

12. Decanoyl CoA acceptor 2 3 oxidoreductase (R_rxn03253), EC 1.3.3.6, 1.3.99.-, 1.3.99.13
   H+ + FAD + Decanoyl-CoA (n-C10:0CoA) <=> FADH2 + Trans-Dec-2-enoyl-CoA  (cytosol)
   Genes: Vibrio_splendidus_S43_bc38__testmultiplegenomes.RAST.CDS.2009 or Vibrio_splendidus_S43_bc38__testmultiplegenomes.RAST.CDS.755

Genes: Vibrio_splendidus_S43_bc38__testmultiplegenomes.RAST.CDS.2404, Vibrio_splendidus_S43_bc38__testmultiplegenomes.RAST.CDS.17, Vibrio_splendidus_S43_bc38__testmultiplegenomes.RAST.CDS.2009, Vibrio_splendidus_S43_bc38__testmultiplegenomes.RAST.CDS.755, Vibrio_splendidus_S43_bc38__testmultiplegenomes.RAST.CDS.2403, Vibrio_splendidus_S43_bc38__testmultiplegenomes.RAST.CDS.18, Vibrio_splendidus_S43_bc38__testmultiplegenomes.RAST.CDS.4474, Vibrio_splendidus_S43_bc38__testmultiplegenomes.RAST.CDS.4906